Organism: Tarenaya hassleriana
Source: MapMan bin assignment (PLAZA 5.0)

Genes assigned to this bin (1):
- THA.LOC104801297

MapMan bin: RNA biosynthesis > RNA polymerase II-dependent transcription > transcription co-activation > TFIId complex > component SPT3/TAF13
Identifier: 15.3.4.2.8
Parent bin: RNA biosynthesis > RNA polymerase II-dependent transcription > transcription co-activation > TFIId complex
